Fatty acid beta-oxidation in Podospora anserina S mat+

Class: Lipid metabolism. Proteins placed by automatic annotation (unreviewed entries).

Member: enoyl-CoA hydratase 2 (EC 4.2.1.119); (3R)-hydroxyacyl-CoA dehydrogenase (EC 1.1.1.n12). Genes: B2ASK5
  a (3R)-3-hydroxyacyl-CoA = a (2E)-enoyl-CoA + H2O [RHEA:26526]
  a (3R)-3-hydroxyacyl-CoA + NAD(+) = a 3-oxoacyl-CoA + NADH + H(+) [RHEA:32711]
Other members. Genes: B2B4P9
